AGORA2 Propionibacterium jensenii DSM 20535: Alanine and aspartate metabolism
Organism: Propionibacterium jensenii DSM 20535
11 reactions and 13 genes.
Reactions are grouped by the subsystem they have in other AGORA2 strains.

1. Alanine glyoxylate aminotransferase (irreversible) (AGTi), EC 2.6.1.44
   L-alanine + glyoxylate → Glycine + Pyruvate  (cytoplasm)
   Genes: g.207245.CDS.2134 and g.207245.CDS.2134

2. Alanine dehydrogenase (EC 1.4.1.1) (ALAD_R)
   L-alanine + H2O + NAD+ ⇌ H+ + NADH + Ammonium + Pyruvate  (cytoplasm)
   Genes: g.207245.CDS.2401

3. Alanine Racemase (ALAR), EC 5.1.1.1
   L-alanine ⇌ D-alanine  (cytoplasm)
   Genes: g.207245.CDS.905 or g.207245.CDS.382

4. D-alanine--D-alanine ligase (EC 6.3.2.4) (ALAALA)
   2 D-alanine + ATP → ADP + D-Alanyl-D-alanine + H+ + phosphate  (cytoplasm)

5. N-Acetyl-L-Aspartate Amidohydrolase (NACASPAH), EC 3.5.1.15
   N-acetyl-L-aspartate(2-) + H2O → Acetate + L-aspartate  (cytoplasm)
   Genes: g.207245.CDS.430

6. Argininosuccinate Synthase (ARGSS), EC 6.3.4.5
   L-aspartate + ATP + L-citrulline → AMP + N(omega)-(L-Arginino)succinate + H+ + Diphosphate  (cytoplasm)
   Genes: g.207245.CDS.86

7. Argininosuccinate Lyase (ARGSL), EC 4.3.2.1
   N(omega)-(L-Arginino)succinate ⇌ L-arginine + Fumarate  (cytoplasm)
   Genes: g.207245.CDS.2470

8. Asparagine Synthase (Glutamine-Hydrolysing) (ASNS1), EC 6.3.5.4
   L-aspartate + ATP + L-glutamine + H2O → AMP + L-asparagine + L-glutamate + H+ + Diphosphate  (cytoplasm)
   Genes: g.207245.CDS.170 or g.207245.CDS.438

9. L-Asparagine Amidohydrolase / Cyanoamino Acid Metabolism / Nitrogen Metabolism Ec:3.5.1.1 Ec:3.5.1.38 (r0127)
   L-asparagine + H2O → L-aspartate + Ammonium  (cytoplasm)
   Genes: g.207245.CDS.2165

10. L-aspartase (ASPT), EC 4.3.1.1
   L-aspartate → Fumarate + Ammonium  (cytoplasm)
   Genes: g.207245.CDS.103

11. Aspartate Transaminase (ASPTA), EC 2.6.1.1
   2-Oxoglutarate + L-aspartate ⇌ L-glutamate + Oxaloacetate  (cytoplasm)
   Genes: g.207245.CDS.156 or g.207245.CDS.2593